One subsystem of Paraburkholderia_fungorum_MAG_05_testmultiplegenomes (TheMEMOLab/SalmonMicrobialGenomeAtlas_SMGA), a genome-scale metabolic model of Paraburkholderia fungorum: 5 reactions and 4 genes.
The model file names no subsystems; reactions are grouped by the subsystem or pathway that their identifiers have in BiGG, VMH, KEGG or MetaCyc, so a group may be only a fragment of its pathway.

1. biotin CoA ligase AMP forming, EC 6.2.1.11, 6.3.4.10, 6.3.4.11
   ATP + Biotin => Diphosphate + Biotinyl 5 AMP  (cytosol)
   Genes: Paraburkholderia_fungorum_MAG_05__testmultiplegenomes.RAST.CDS.5217

2. Biotinyl 5 AMP apo carboxylase ligase AMP forming, EC 6.3.4.10, 6.3.4.11, 6.3.4.15
   Biotinyl 5 AMP + Apocarboxylase (Lys residue) <=> H+ + AMP + Holocarboxylase (biotin covalent bound to Lys residue of apoC)  (cytosol)
   Genes: Paraburkholderia_fungorum_MAG_05__testmultiplegenomes.RAST.CDS.5217

3. 6 Carboxyhexanoyl CoA L alanine C carboxyhexanoyltransferase decarboxylating, EC 2.3.1.47
   H+ + L-Alanine + Pimeloyl-CoA => CO2 + CoA + 8-Amino-7-oxononanoate  (cytosol)
   Genes: Paraburkholderia_fungorum_MAG_05__testmultiplegenomes.RAST.CDS.4519

4. S Adenosyl L methionine 8 amino 7 oxononanoate aminotransferase, EC 2.6.1.62
   S-Adenosyl-L-methionine + 8-Amino-7-oxononanoate <=> S-Adenosyl-4-methylthio-2-oxobutanoate + 7,8-Diaminononanoate  (cytosol)
   Genes: Paraburkholderia_fungorum_MAG_05__testmultiplegenomes.RAST.CDS.4518

5. 7 8 Diaminononanoate carbon dioxide cyclo ligase, EC 6.3.3.3
   ATP + CO2 + 7,8-Diaminononanoate => 3 H+ + ADP + Phosphate + Dethiobiotin  (cytosol)
   Genes: Paraburkholderia_fungorum_MAG_05__testmultiplegenomes.RAST.CDS.4520

Genes: Paraburkholderia_fungorum_MAG_05__testmultiplegenomes.RAST.CDS.5217, Paraburkholderia_fungorum_MAG_05__testmultiplegenomes.RAST.CDS.4520, Paraburkholderia_fungorum_MAG_05__testmultiplegenomes.RAST.CDS.4519, Paraburkholderia_fungorum_MAG_05__testmultiplegenomes.RAST.CDS.4518

Subsystem: Biotin metabolism